Organism: Homo sapiens
Evidence: text mining, prediction, high-throughput screens or automatic expansion of pathway diagrams; not curated as such by hand

Text-mined or predicted regulation:
Transcription factors without a cited paper, each regulates transcription of [this gene product]: CTCF [PAZAR, DoRothEA confidence D]

Target: TCEAL6
Identifier: Q6IPX3
Protein name: Transcription elongation factor A protein-like 6